UDP-alpha-D-glucuronate biosynthesis in Tritrichomonas foetus

Class: Nucleotide-sugar biosynthesis. Proteins placed by automatic annotation (unreviewed entries).

Sub-pathway: UDP-alpha-D-glucuronate from UDP-alpha-D-glucose
Step 1 of 1: UDP-glucose 6-dehydrogenase (EC 1.1.1.22). Genes: sgl (TRFO_08595, A0A1J4JKV6), UGDH (TRFO_24976, A0A1J4KB55), sgl (TRFO_20852, A0A1J4KKZ3), UGDH (TRFO_41171, A0A1J4L5N6)
  UDP-alpha-D-glucose + 2 NAD(+) + H2O = UDP-alpha-D-glucuronate + 2 NADH + 3 H(+) [RHEA:23596]
